Organism: Magnolia biondii
Source: MapMan bin assignment (PLAZA 5.0)

Genes assigned to this bin (1):
- MBI10_g09175_MAGBIO

MapMan bin: Coenzyme metabolism > NAD/NADP biosynthesis > de-novo pathway > aspartate oxidase
Identifier: 7.9.1.1
Parent bin: Coenzyme metabolism > NAD/NADP biosynthesis > de-novo pathway
